# Protein biosynthesis > ribosome biogenesis > rRNA biosynthesis

Organism: Capsicum annuum
Source: MapMan bin assignment (PLAZA 5.0)

Protein biosynthesis > ribosome biogenesis > rRNA biosynthesis > rRNA transcription (3):
- CAN.G193.38
- CAN.G439.4
- CAN.G266.4

Protein biosynthesis > ribosome biogenesis > rRNA biosynthesis > post-transcriptional rRNA modification (23):
- CAN.G1076.18
- CAN.G134.56
- CAN.G1366.15
- CAN.G170.51
- CAN.G1715.3
- CAN.G176.13
- CAN.G184.4
- CAN.G230.3
- CAN.G230.9
- CAN.G236.12
- CAN.G304.1
- CAN.G321.64
- CAN.G358.22
- CAN.G4.12
- CAN.G65.105
- CAN.G65.73
- CAN.G697.4
- CAN.G749.29
- CAN.G78.83
- CAN.G809.54
- CAN.G812.22
- CAN.G960.49
- CAN.G996.7

Protein biosynthesis > ribosome biogenesis > rRNA biosynthesis > rRNA processing factor (APUM23) (3):
CAN.G635.25 CAN.G635.26 CAN.G790.55

Protein biosynthesis > ribosome biogenesis > rRNA biosynthesis > rRNA processing factor (IRP1) (3):
CAN.G5.45 CAN.G159.17 CAN.G206.59

Protein biosynthesis > ribosome biogenesis > rRNA biosynthesis > rRNA processing factor (RRP1) (1):
CAN.G1186.23

Protein biosynthesis > ribosome biogenesis > rRNA biosynthesis > RNA helicase (ROK1) (1):
CAN.G1676.9

Protein biosynthesis > ribosome biogenesis > rRNA biosynthesis > RNA endonuclease (FCF1) (1):
CAN.G1143.25

Protein biosynthesis > ribosome biogenesis > rRNA biosynthesis > ITS1 rRNA removal (3):
- CAN.G792.84
- CAN.G1237.13
- CAN.G517.16

Protein biosynthesis > ribosome biogenesis > rRNA biosynthesis > ITS2 rRNA removal (5):
- CAN.G999.3
- CAN.G1132.3
- CAN.G1514.1
- CAN.G437.19
- CAN.G14.7

Identifier: 17.1.1
Parent bin: Protein biosynthesis > ribosome biogenesis
Child terms with annotated genes: Protein biosynthesis > ribosome biogenesis > rRNA biosynthesis > rRNA transcription (3); Protein biosynthesis > ribosome biogenesis > rRNA biosynthesis > post-transcriptional rRNA modification (23); Protein biosynthesis > ribosome biogenesis > rRNA biosynthesis > rRNA processing factor (APUM23) (3); Protein biosynthesis > ribosome biogenesis > rRNA biosynthesis > rRNA processing factor (IRP1) (3); Protein biosynthesis > ribosome biogenesis > rRNA biosynthesis > rRNA processing factor (RRP1) (1); Protein biosynthesis > ribosome biogenesis > rRNA biosynthesis > RNA helicase (ROK1) (1); Protein biosynthesis > ribosome biogenesis > rRNA biosynthesis > RNA endonuclease (FCF1) (1); Protein biosynthesis > ribosome biogenesis > rRNA biosynthesis > ITS1 rRNA removal (3); Protein biosynthesis > ribosome biogenesis > rRNA biosynthesis > ITS2 rRNA removal (5)
